Aeromonas_bestiarum_S27_bc27_testmultiplegenomes (TheMEMOLab/SalmonMicrobialGenomeAtlas_SMGA): Lysine degradation
Organism: Aeromonas bestiarum
3 reactions and 3 genes.
The model file names no subsystems; reactions are grouped by the subsystem or pathway that their identifiers have in BiGG, VMH, KEGG or MetaCyc, so a group may be only a fragment of its pathway.

1. L lysine carboxy lyase cadaverine forming, EC 4.1.1.18
   H+ + L-Lysine → CO2 + 1,5-Diaminopentane  (cytosol)
   Genes: Aeromonas_bestiarum_S27_bc27__testmultiplegenomes.RAST.CDS.1872

2. Butanoyl CoA acceptor 2 3 oxidoreductase, EC 1.3.1.44, 1.3.8.1
   H+ + NADH + Crotonoyl-CoA → NAD+ + Butanoyl-CoA  (cytosol)
   Genes: Aeromonas_bestiarum_S27_bc27__testmultiplegenomes.RAST.CDS.3042 or Aeromonas_bestiarum_S27_bc27__testmultiplegenomes.RAST.CDS.1142

3. R04175
   6-Amino-2-oxohexanoate → H2O + H+ + Delta1-Piperideine-2-carboxylate  (cytosol)
   Genes: unknown gene

Genes: Aeromonas_bestiarum_S27_bc27__testmultiplegenomes.RAST.CDS.1872, Aeromonas_bestiarum_S27_bc27__testmultiplegenomes.RAST.CDS.3042, Aeromonas_bestiarum_S27_bc27__testmultiplegenomes.RAST.CDS.1142